One subsystem of EMBL GEMs Zymomonas mobilis subsp mobilis ATCC 10988, a genome-scale metabolic model of Zymomonas mobilis subsp mobilis ATCC 10988: 10 reactions and 10 genes.
The model file names no subsystems; reactions are grouped by the subsystem or pathway that their identifiers have in BiGG, VMH, KEGG or MetaCyc, so a group may be only a fragment of its pathway.

- NADP+ + D-Serine <=> 2-Aminomalonate semialdehyde + H+ + NADPH in the cytosol. D-serine dehydrogenase, encoded by WP_014500711.1.
- NADP+ + L-Serine <=> 2-Aminomalonate semialdehyde + H+ + NADPH in the cytosol. L-serine dehydrogenase (EC 1.1.1.276), encoded by WP_014500711.1.
- ATP + (R)-Glycerate => D-Glycerate 2-phosphate + ADP + H+ in the cytosol. Glycerate kinase (EC 2.7.1.31), encoded by WP_014500695.1.
- 3-Phospho-D-glycerate + NAD+ => 3-Phosphohydroxypyruvate + H+ + NADH in the cytosol. Phosphoglycerate dehydrogenase (EC 1.1.1.95), encoded by WP_014501073.1.
- 3-Phosphohydroxypyruvate + L-Glutamate => 2-Oxoglutarate + O-Phospho-L-serine in the cytosol. Phosphoserine transaminase (EC 2.6.1.52), encoded by WP_014501074.1.
- H2O + O-Phospho-L-serine => Phosphate + L-Serine in the cytosol. Phosphoserine phosphatase (L-serine) (EC 3.1.3.3), encoded by WP_014500374.1 or WP_014500620.1.
- L-Serine + 5,6,7,8-Tetrahydrofolate <=> Glycine + H2O + 5,10-Methylenetetrahydrofolate in the cytosol. Glycine hydroxymethyltransferase, reversible (EC 2.1.2.1), encoded by WP_011241023.1.
- Acetyl-CoA + Glycine <=> L-2-Amino-3-oxobutanoate + CoA in the cytosol. Glycine C-acetyltransferase (EC 2.3.1.37), encoded by WP_041573411.1.
- L-Serine => Ammonium + Pyruvate in the cytosol. L-serine deaminase (EC 4.3.1.19), encoded by WP_011241080.1 or WP_012817453.1.
- D-Serine => Ammonium + Pyruvate in the cytosol. D-serine deaminase (EC 4.3.1.18), encoded by WP_012817453.1.

Subsystem: Glycine and Serine Metabolism